A KEGG organism pathway
Organism: Azospira restricta (Prokaryotes > Bacteria > Betaproteobacteria > Azospira)
Genes are placed on KEGG's reference pathway by orthology. The organism may not use every step.

Reaction sequence 1:
1. L-Aspartate => 4-Phospho-L-aspartate. ATP + L-Aspartate <=> ADP + 4-Phospho-L-aspartate (R00480, EC 2.7.2.4). Catalysed by aspartate kinase: IWH25_10245.
2. 4-Phospho-L-aspartate => L-Aspartate 4-semialdehyde. L-Aspartate 4-semialdehyde + Orthophosphate + NADP+ <=> 4-Phospho-L-aspartate + NADPH + H+ (R02291, EC 1.2.1.11). Catalysed by aspartate-semialdehyde dehydrogenase: asd (IWH25_16795).
3. L-Aspartate 4-semialdehyde <=> L-Homoserine. L-Homoserine + NAD+ <=> L-Aspartate 4-semialdehyde + NADH + H+ (R01773, EC 1.1.1.3). Catalysed by homoserine dehydrogenase: IWH25_10300. Alternatively: L-Homoserine + NADP+ <=> L-Aspartate 4-semialdehyde + NADPH + H+ (R01775, EC 1.1.1.3). Catalysed by homoserine dehydrogenase: IWH25_10300.
4. L-Homoserine => O-Phospho-L-homoserine. ATP + L-Homoserine <=> ADP + O-Phospho-L-homoserine (R01771, EC 2.7.1.39). Catalysed by phosphoserine / homoserine phosphotransferase: thrH (IWH25_03625); homoserine kinase type II: IWH25_01830.
5. O-Phospho-L-homoserine => L-Threonine. O-Phospho-L-homoserine + H2O <=> L-Threonine + Orthophosphate (R01466, EC 4.2.3.1). Catalysed by threonine synthase: IWH25_10320.

Reaction sequence 2:
1. 3-Phospho-D-glycerate <=> 3-Phosphonooxypyruvate. 3-Phospho-D-glycerate + NAD+ <=> 3-Phosphonooxypyruvate + NADH + H+ (R01513, EC 1.1.1.95). Catalysed by D-3-phosphoglycerate dehydrogenase / 2-oxoglutarate reductase: IWH25_16340.
2. 3-Phosphonooxypyruvate <=> O-Phospho-L-serine. O-Phospho-L-serine + 2-Oxoglutarate <=> 3-Phosphonooxypyruvate + L-Glutamate (R04173, EC 2.6.1.52). Catalysed by phosphoserine aminotransferase: serC (IWH25_10010), serC (IWH25_15115).
3. O-Phospho-L-serine => L-Serine. O-Phospho-L-serine + H2O <=> L-Serine + Orthophosphate (R00582, EC 3.1.3.3). Catalysed by phosphoserine phosphatase: serB (IWH25_12425); phosphoserine / homoserine phosphotransferase: thrH.

Reaction sequence 3:
1. Glycine + Lipoylprotein <=> [Protein]-S8-aminomethyldihydrolipoyllysine + CO2 (R03425, EC 1.4.4.2). Catalysed by glycine cleavage system P protein (glycine dehydrogenase): gcvP (IWH25_12970).
2. [Protein]-S8-aminomethyldihydrolipoyllysine + Tetrahydrofolate <=> Dihydrolipoylprotein + 5,10-Methylenetetrahydrofolate + Ammonia (R04125, EC 2.1.2.10). Catalysed by glycine cleavage system T protein (aminomethyltransferase): gcvT (IWH25_12980).
3. Dihydrolipoylprotein => Lipoylprotein. Dihydrolipoylprotein + NAD+ <=> Lipoylprotein + NADH + H+ (R03815, EC 1.8.1.4). Catalysed by dihydrolipoyl dehydrogenase: lpdA (IWH25_00035), lpdA (IWH25_14905).
4. From the substrate of step 2: Glycine + Tetrahydrofolate => Ammonia + 5,10-Methylenetetrahydrofolate. Glycine + Tetrahydrofolate + NAD+ <=> 5,10-Methylenetetrahydrofolate + Ammonia + CO2 + NADH + H+ (R01221, EC 1.4.1.27). Catalysed by glycine cleavage system P protein (glycine dehydrogenase): gcvP; dihydrolipoyl dehydrogenase: lpdA; glycine cleavage system T protein (aminomethyltransferase): gcvT; glycine cleavage system H protein: IWH25_04815, gcvH (IWH25_12975).

Further reactions:
- Glycine <=> L-Serine. 5,10-Methylenetetrahydrofolate + Glycine + H2O <=> Tetrahydrofolate + L-Serine (R00945, EC 2.1.2.1). Catalysed by glycine hydroxymethyltransferase: IWH25_06945.
- L-Serine => Pyruvate. L-Serine <=> Pyruvate + Ammonia (R00220, EC 4.3.1.19). Catalysed by threonine dehydratase: ilvA (IWH25_02960), IWH25_15395.
- L-Threonine <=> Glycine. L-Threonine <=> Glycine + Acetaldehyde (R00751, EC 4.1.2.48). Catalysed by threonine aldolase: IWH25_08105.
- Glycine <=> L-Allothreonine. L-Allothreonine <=> Glycine + Acetaldehyde (R06171, EC 4.1.2.48). Catalysed by threonine aldolase: IWH25_08105.
- L-Threonine => 2-Oxobutanoate. L-Threonine <=> 2-Oxobutanoate + Ammonia (R00996, EC 4.3.1.19). Catalysed by threonine dehydratase: ilvA, IWH25_15395.
- L-Serine => Phosphatidylserine. CDP-diacylglycerol + L-Serine <=> CMP + Phosphatidylserine (R01800, EC 2.7.8.8). Catalysed by CDP-diacylglycerol---serine O-phosphatidyltransferase: pssA (IWH25_17205).
- L-Serine => L-Tryptophan. L-Serine + Indoleglycerol phosphate <=> L-Tryptophan + D-Glyceraldehyde 3-phosphate + H2O (R02722, EC 4.2.1.20). Catalysed by tryptophan synthase alpha chain: IWH25_16765; tryptophan synthase beta chain: trpB (IWH25_16770); tryptophan synthase beta chain: IWH25_01095.
- D-Glycerate <=> Hydroxypyruvate. D-Glycerate + NAD+ <=> Hydroxypyruvate + NADH + H+ (R01388, EC 1.1.1.29, 1.1.1.81). Catalysed by glycerate dehydrogenase: IWH25_07775; glyoxylate/hydroxypyruvate/2-ketogluconate reductase: IWH25_16310.
- D-Glycerate <=> Hydroxypyruvate. D-Glycerate + NADP+ <=> Hydroxypyruvate + NADPH + H+ (R01392, EC 1.1.1.79, 1.1.1.81). Catalysed by glyoxylate/hydroxypyruvate/2-ketogluconate reductase: IWH25_16310.
- D-Glycerate => 2-Phospho-D-glycerate. D-Glycerate + ATP <=> 2-Phospho-D-glycerate + ADP (R08572, EC 2.7.1.165). Catalysed by glycerate 2-kinase: IWH25_16275.
- 2-Phospho-D-glycerate <=> 3-Phospho-D-glycerate (R01518, EC 5.4.2.11, 5.4.2.12). Catalysed by 2,3-bisphosphoglycerate-independent phosphoglycerate mutase: IWH25_06385; 2,3-bisphosphoglycerate-dependent phosphoglycerate mutase: IWH25_06940.

The pathway described above: Glycine, serine and threonine metabolism - Azospira restricta
KEGG pathway ares00260
Class: Metabolism > Amino acid metabolism

Modules complete in this genome:
- Serine biosynthesis, glycerate-3P => serine (M00020)
- Threonine biosynthesis, aspartate => homoserine => threonine (M00018)
- Glycine cleavage system (M00621)
